Redox homeostasis > thiol-based redox regulation > peroxiredoxin activities > atypical 2-Cys peroxiredoxin (PrxQ)
Daucus carota, MapMan bin assignment (PLAZA 5.0)

Identifier: 10.4.2.2
Parent bin: Redox homeostasis > thiol-based redox regulation > peroxiredoxin activities

Genes assigned to this bin (2):
- DCAR_011918
- DCAR_024773
